# Peroxisome - Alicyclobacillus curvatus
KEGG pathway acur04146
Organism: Alicyclobacillus curvatus (Prokaryotes > Bacteria > Bacilli > Alicyclobacillus)
Derived from the reference map by orthology, which does not show that the pathway is active here.
Class: Cellular Processes > Transport and catabolism

Peroxisomes are essential organelles that play a key role in redox signalling and lipid homeostasis. They contribute to many crucial metabolic processes such as fatty acid oxidation, biosynthesis of ether lipids and free radical detoxification. The biogenesis of peroxisomes starts with the early peroxins PEX3, PEX16 and PEX19 and proceeds via several steps. The import of membrane proteins into peroxisomes needs PEX19 for recognition, targeting and insertion via docking at PEX3. Matrix proteins in the cytosol are recognized by peroxisomal targeting signals (PTS) and transported to the docking complex at the peroxisomal membrane. Peroxisomes' deficiencies lead to severe and often fatal inherited peroxisomal disorders (PD). PDs are usually classified in two groups. The first group is disorders of peroxisome biogenesis which include Zellweger syndrome, and the second group is single peroxisomal enzyme deficiencies.

[Genes]
* JZ785_00970: long-chain-fatty-acid--CoA ligase [K01897; EC 6.2.1.3]
* JZ785_02270: long-chain fatty acid--CoA ligase [K01897; EC 6.2.1.3]
* JZ785_11990: long-chain fatty acid--CoA ligase [K01897; EC 6.2.1.3]
* JZ785_27220: long-chain fatty acid--CoA ligase [K01897; EC 6.2.1.3]
* JZ785_22775: alanine--glyoxylate aminotransferase family protein [K00830; EC 2.6.1.44, 2.6.1.45, 2.6.1.51]
* icd (JZ785_24970): NADP-dependent isocitrate dehydrogenase [K00031; EC 1.1.1.42]
* JZ785_08840: hydroxymethylglutaryl-CoA lyase [K01640; EC 4.1.3.4]
* JZ785_18060: catalase [K03781; EC 1.11.1.6]
* JZ785_11795: superoxide dismutase [K04564; EC 1.15.1.1]
